# Methane metabolism - Methanobrevibacter arboriphilus
KEGG pathway maro00680
Organism: Methanobrevibacter arboriphilus (Prokaryotes > Archaea > Methanobacteriota > Methanobrevibacter)
The steps and any description are KEGG's general ones. This genome's genes are matched to them by orthology.
Class: Metabolism > Energy metabolism

Methane is metabolized principally by methanotrophs and methanogens in the global carbon cycle. Methanotrophs consume methane as the only source of carbon, while methanogens produce methane as a metabolic byproduct. Methylotrophs, which are microorganisms that can obtain energy for growth by oxidizing one-carbon compounds, such as methanol and methane, are situated between methanotrophs and methanogens. Methanogens can obtain energy for growth by converting a limited number of substrates to methane under anaerobic conditions. Three types of methanogenic pathways are known: CO2 to methane, methanol to methane, and acetate to methane. Methanogens use 2-mercaptoethanesulfonate (CoM; coenzyme M) as the terminal methyl carrier in methanogenesis and have four enzymes for CoM biosynthesis. Coenzyme B-Coenzyme M heterodisulfide reductase (Hdr), requiring for the final reaction steps of methanogenic pathway, is divided into two types: cytoplasmic HdrABC in most methanogens and membrane-bound HdrED in Methanosarcina species. In methanotrophs and methyltrophs methane is oxidized to form formaldehyde, which is at the diverging point for further oxidation to CO2 for energy source and assimilation for biosynthesis. There are three pathways that convert formaldehyde to C2 or C3 compounds: serine pathway, ribulose monophosphate pathway, and xylulose monophosphate pathway. The first two pathways are found in prokaryotes and the third is found in yeast. As a special case of methylotrophs, various amines can be used as carbon sources in trimethylamine metabolism.

Methanogenesis, CO2 => methane (module M00567, complete in this genome)
1. CO2 => Formylmethanofuran. Formylmethanofuran + 2 Oxidized ferredoxin + H2O <=> Methanofuran + 2 Reduced ferredoxin + CO2 + 2 H+ (R03015, EC 1.2.7.12). Catalysed by formylmethanofuran dehydrogenase subunit A: MarbSA_13650; formylmethanofuran dehydrogenase subunit B: fwdB (MarbSA_13640); formylmethanofuran dehydrogenase subunit C: MarbSA_13660; formylmethanofuran dehydrogenase subunit D: MarbSA_13630; 4Fe-4S ferredoxin: MarbSA_13600; 4Fe-4S ferredoxin: MarbSA_07900, MarbSA_13610; 4Fe-4S ferredoxin: MarbSA_13620; formylmethanofuran dehydrogenase subunit E: MarbSA_09410.
2. Formylmethanofuran => 5-Formyl-5,6,7,8-tetrahydromethanopterin. Formylmethanofuran + 5,6,7,8-Tetrahydromethanopterin <=> Methanofuran + 5-Formyl-5,6,7,8-tetrahydromethanopterin (R03390, EC 2.3.1.101). Catalysed by formylmethanofuran--tetrahydromethanopterin N-formyltransferase: MarbSA_03240, MarbSA_10120.
3. 5-Formyl-5,6,7,8-tetrahydromethanopterin <=> 5,10-Methenyltetrahydromethanopterin. 5,10-Methenyltetrahydromethanopterin + H2O <=> 5-Formyl-5,6,7,8-tetrahydromethanopterin + H+ (R03464, EC 3.5.4.27). Catalysed by methenyltetrahydromethanopterin cyclohydrolase: MarbSA_04250.
4. 5,10-Methenyltetrahydromethanopterin => 5,10-Methylenetetrahydromethanopterin. 5,10-Methylenetetrahydromethanopterin + Coenzyme F420 + H+ <=> 5,10-Methenyltetrahydromethanopterin + Reduced coenzyme F420 (R04456, EC 1.5.98.1). Catalysed by methylenetetrahydromethanopterin dehydrogenase: MarbSA_11530.
5. 5,10-Methylenetetrahydromethanopterin => 5-Methyl-5,6,7,8-tetrahydromethanopterin. 5,10-Methylenetetrahydromethanopterin + Reduced coenzyme F420 <=> 5-Methyl-5,6,7,8-tetrahydromethanopterin + Coenzyme F420 (R04464, EC 1.5.98.2). Catalysed by 5,10-methylenetetrahydromethanopterin reductase: MarbSA_08410.
6. 5-Methyl-5,6,7,8-tetrahydromethanopterin + Coenzyme M <=> 2-(Methylthio)ethanesulfonate. 5-Methyl-5,6,7,8-tetrahydromethanopterin + Coenzyme M + 2 Sodium cation(side 1) <=> 5,6,7,8-Tetrahydromethanopterin + 2-(Methylthio)ethanesulfonate + 2 Sodium cation(side 2) (R04347, EC 7.2.1.4). Catalysed by tetrahydromethanopterin S-methyltransferase subunit A: MarbSA_15470; tetrahydromethanopterin S-methyltransferase subunit B: MarbSA_15460; tetrahydromethanopterin S-methyltransferase subunit C: MarbSA_15450; tetrahydromethanopterin S-methyltransferase subunit D: MarbSA_15440; tetrahydromethanopterin S-methyltransferase subunit E: MarbSA_15430; tetrahydromethanopterin S-methyltransferase subunit F: MarbSA_15480; tetrahydromethanopterin S-methyltransferase subunit G: MarbSA_15490; tetrahydromethanopterin S-methyltransferase subunit H: MarbSA_15500.
7. 2-(Methylthio)ethanesulfonate + Coenzyme B => Methane + Coenzyme M 7-mercaptoheptanoylthreonine-phosphate heterodisulfide. Coenzyme B + 2-(Methylthio)ethanesulfonate <=> Coenzyme M 7-mercaptoheptanoylthreonine-phosphate heterodisulfide + Methane (R04541, EC 2.8.4.1). Catalysed by methyl-coenzyme M reductase alpha subunit: MarbSA_15420; methyl-coenzyme M reductase beta subunit: MarbSA_15380; methyl-coenzyme M reductase gamma subunit: MarbSA_15410.
8. Coenzyme M 7-mercaptoheptanoylthreonine-phosphate heterodisulfide => Coenzyme B + Coenzyme M. Coenzyme B + Coenzyme M + 2 Oxidized ferredoxin <=> Coenzyme M 7-mercaptoheptanoylthreonine-phosphate heterodisulfide + 2 Reduced ferredoxin + 2 H+ (R11931, EC 1.8.7.3). Catalysed by heterodisulfide reductase subunit A2: MarbSA_12720; heterodisulfide reductase subunit B2: MarbSA_07060; heterodisulfide reductase subunit C2: MarbSA_07070; heterodisulfide reductase subunit A1: MarbSA_15570; heterodisulfide reductase subunit B1: MarbSA_01720, MarbSA_15580; heterodisulfide reductase subunit C1: MarbSA_01730, MarbSA_15590. Alternatively: Coenzyme B + Coenzyme M + 2 Coenzyme F420 + 2 Reduced ferredoxin + 2 H+ <=> Coenzyme M 7-mercaptoheptanoylthreonine-phosphate heterodisulfide + 2 Reduced coenzyme F420 + 2 Oxidized ferredoxin (R11928, EC 1.8.98.4). Catalysed by heterodisulfide reductase subunit A2: MarbSA_12720; heterodisulfide reductase subunit B2: MarbSA_07060; heterodisulfide reductase subunit C2: MarbSA_07070. Alternatively: Coenzyme B + Coenzyme M + 2 Reduced ferredoxin + 2 H+ <=> Coenzyme M 7-mercaptoheptanoylthreonine-phosphate heterodisulfide + 2 Oxidized ferredoxin + 2 Hydrogen (R11943, EC 1.8.98.5). Catalysed by heterodisulfide reductase subunit A2: MarbSA_12720; heterodisulfide reductase subunit B2: MarbSA_07060; heterodisulfide reductase subunit C2: MarbSA_07070; F420-non-reducing hydrogenase large subunit: MarbSA_15640; F420-non-reducing hydrogenase iron-sulfur subunit: MarbSA_15620; F420-non-reducing hydrogenase small subunit: MarbSA_15630. Alternatively: Coenzyme B + Coenzyme M + 2 Reduced ferredoxin + 2 CO2 + 2 H+ <=> Coenzyme M 7-mercaptoheptanoylthreonine-phosphate heterodisulfide + 2 Oxidized ferredoxin + 2 Formate (R11944, EC 1.8.98.6). Catalysed by formate dehydrogenase (coenzyme F420) beta subunit: MarbSA_13570; heterodisulfide reductase subunit A2: MarbSA_12720; heterodisulfide reductase subunit B2: MarbSA_07060; heterodisulfide reductase subunit C2: MarbSA_07070; F420-non-reducing hydrogenase iron-sulfur subunit: MarbSA_15620; formate dehydrogenase (coenzyme F420) alpha subunit: MarbSA_13560.

Methanogenesis, acetate => methane (module M00357, complete in this genome)
1. Acetate <=> Acetyl phosphate. Reaction R00315. No gene is listed for this step.
2. Acetyl phosphate <=> Acetyl-CoA. Reaction R00230. No gene is listed for this step.
- Alternative to steps 1-2: Acetate <=> Acetyl-CoA. ATP + Acetate + CoA <=> AMP + Diphosphate + Acetyl-CoA (R00235, EC 6.2.1.1). Catalysed by acetyl-CoA synthetase: MarbSA_03690, MarbSA_03710, MarbSA_19620.
3. Acetyl-CoA => 5-Methyl-5,6,7,8-tetrahydromethanopterin. Acetyl-CoA + 5,6,7,8-Tetrahydromethanopterin <=> CoA + 5-Methyl-5,6,7,8-tetrahydromethanopterin + CO (R09096). Catalysed by acetyl-CoA decarbonylase/synthase, CODH/ACS complex subunit beta: MarbSA_08790; acetyl-CoA decarbonylase/synthase, CODH/ACS complex subunit delta: MarbSA_08770; acetyl-CoA decarbonylase/synthase, CODH/ACS complex subunit gamma: MarbSA_08760.
4. 5-Methyl-5,6,7,8-tetrahydromethanopterin + Coenzyme M <=> 2-(Methylthio)ethanesulfonate. Reaction R04347 (MarbSA_15470, MarbSA_15460, MarbSA_15450, MarbSA_15440, MarbSA_15430, MarbSA_15480, MarbSA_15490, MarbSA_15500), as in step 6 of module M00567.
5. 2-(Methylthio)ethanesulfonate + Coenzyme B => Methane + Coenzyme M 7-mercaptoheptanoylthreonine-phosphate heterodisulfide. Reaction R04541 (MarbSA_15420, MarbSA_15380, MarbSA_15410), as in step 7 of module M00567.
6. Coenzyme M 7-mercaptoheptanoylthreonine-phosphate heterodisulfide => Coenzyme B + Coenzyme M. Reaction R11931 (MarbSA_12720, MarbSA_07060, MarbSA_07070, MarbSA_15570, MarbSA_01720, MarbSA_15580, MarbSA_01730, MarbSA_15590), as in step 8 of module M00567. Alternatively: Reaction R11928 (MarbSA_12720, MarbSA_07060, MarbSA_07070), as in step 8 of module M00567. Alternatively: Reaction R11943 (MarbSA_12720, MarbSA_07060, MarbSA_07070, MarbSA_15640, MarbSA_15620, MarbSA_15630), as in step 8 of module M00567. Alternatively: Reaction R11944 (MarbSA_13570, MarbSA_12720, MarbSA_07060, MarbSA_07070, MarbSA_15620, MarbSA_13560), as in step 8 of module M00567.

2-Oxocarboxylic acid chain extension, 2-oxoglutarate => 2-oxoadipate => 2-oxopimelate => 2-oxosuberate (module M00608, complete in this genome)
1. 2-Oxoglutarate + Acetyl-CoA => (R)-2-Hydroxybutane-1,2,4-tricarboxylate. Acetyl-CoA + H2O + 2-Oxoglutarate <=> (R)-2-Hydroxybutane-1,2,4-tricarboxylate + CoA (R00271, EC 2.3.3.14). Catalysed by methanogen homocitrate synthase: aksA_1 (MarbSA_09070), aksA_2 (MarbSA_13810).
2. (R)-2-Hydroxybutane-1,2,4-tricarboxylate => (Z)-But-1-ene-1,2,4-tricarboxylate. (R)-2-Hydroxybutane-1,2,4-tricarboxylate <=> (Z)-But-1-ene-1,2,4-tricarboxylate + H2O (R03444, EC 4.2.1.114). Catalysed by methanogen homoaconitase large subunit: MarbSA_13800; methanogen homoaconitase small subunit: MarbSA_18800.
3. (Z)-But-1-ene-1,2,4-tricarboxylate => Homoisocitrate. Homoisocitrate <=> (Z)-But-1-ene-1,2,4-tricarboxylate + H2O (R04371, EC 4.2.1.114). Catalysed by methanogen homoaconitase large subunit: MarbSA_13800; methanogen homoaconitase small subunit: MarbSA_18800.
- Alternative to steps 2-3: (R)-2-Hydroxybutane-1,2,4-tricarboxylate <=> Homoisocitrate (R09720, EC 4.2.1.114). Catalysed by methanogen homoaconitase large subunit: MarbSA_13800; methanogen homoaconitase small subunit: MarbSA_18800.
4. Homoisocitrate => 2-Oxoadipate. Homoisocitrate + NAD+ <=> 2-Oxoadipate + CO2 + NADH + H+ (R01934, EC 1.1.1.87). Catalysed by methanogen homoisocitrate dehydrogenase: MarbSA_20290.
5. 2-Oxoadipate + Acetyl-CoA => (R)-(Homo)2-citrate. 2-Oxoadipate + Acetyl-CoA + H2O <=> (R)-(Homo)2-citrate + CoA (R08331, EC 2.3.3.-). Catalysed by methanogen homocitrate synthase: aksA_1, aksA_2.
6. (R)-(Homo)2-citrate => cis-(Homo)2-aconitate. (R)-(Homo)2-citrate <=> cis-(Homo)2-aconitate + H2O (R10392, EC 4.2.1.114). Catalysed by methanogen homoaconitase large subunit: MarbSA_13800; methanogen homoaconitase small subunit: MarbSA_18800.
7. cis-(Homo)2-aconitate => (-)-threo-Iso(homo)2-citrate. cis-(Homo)2-aconitate + H2O <=> (-)-threo-Iso(homo)2-citrate (R10393, EC 4.2.1.114). Catalysed by methanogen homoaconitase large subunit: MarbSA_13800; methanogen homoaconitase small subunit: MarbSA_18800.
- Alternative to steps 6-7: (R)-(Homo)2-citrate <=> (-)-threo-Iso(homo)2-citrate (R10391, EC 4.2.1.114). Catalysed by methanogen homoaconitase large subunit: MarbSA_13800; methanogen homoaconitase small subunit: MarbSA_18800.
8. (-)-threo-Iso(homo)2-citrate => 2-Oxopimelate. (-)-threo-Iso(homo)2-citrate + NAD+ <=> 2-Oxopimelate + CO2 + NADH + H+ (R08214, EC 1.1.1.-). Catalysed by methanogen homoisocitrate dehydrogenase: MarbSA_20290.
9. 2-Oxopimelate + Acetyl-CoA => (R)-(Homo)3-citrate. 2-Oxopimelate + Acetyl-CoA + H2O <=> (R)-(Homo)3-citrate + CoA (R08332, EC 2.3.3.-). Catalysed by methanogen homocitrate synthase: aksA_1, aksA_2.
10. (R)-(Homo)3-citrate => cis-(Homo)3-aconitate. (R)-(Homo)3-citrate <=> cis-(Homo)3-aconitate + H2O (R10395, EC 4.2.1.114). Catalysed by methanogen homoaconitase large subunit: MarbSA_13800; methanogen homoaconitase small subunit: MarbSA_18800.
11. cis-(Homo)3-aconitate => (-)-threo-Iso(homo)3-citrate. cis-(Homo)3-aconitate + H2O <=> (-)-threo-Iso(homo)3-citrate (R10396, EC 4.2.1.114). Catalysed by methanogen homoaconitase large subunit: MarbSA_13800; methanogen homoaconitase small subunit: MarbSA_18800.
- Alternative to steps 10-11: (R)-(Homo)3-citrate <=> (-)-threo-Iso(homo)3-citrate (R10394, EC 4.2.1.114). Catalysed by methanogen homoaconitase large subunit: MarbSA_13800; methanogen homoaconitase small subunit: MarbSA_18800.
12. (-)-threo-Iso(homo)3-citrate => 2-Oxosuberate. (-)-threo-Iso(homo)3-citrate + NAD+ <=> 2-Oxosuberate + CO2 + NADH + H+ (R08215, EC 1.1.1.-). Catalysed by methanogen homoisocitrate dehydrogenase: MarbSA_20290.

F420 biosynthesis, archaea (module M00378, complete in this genome)
1. 5-Amino-6-(1-D-ribitylamino)uracil => 5-Amino-5-(4-hydroxybenzyl)-6-(D-ribitylimino)-5,6-dihydrouracil. 5-Amino-6-(1-D-ribitylamino)uracil + L-Tyrosine + S-Adenosyl-L-methionine <=> 5-Amino-5-(4-hydroxybenzyl)-6-(D-ribitylimino)-5,6-dihydrouracil + Iminoglycine + L-Methionine + 5'-Deoxyadenosine (R12161, EC 2.5.1.147). Catalysed by 5-amino-6-(D-ribitylamino)uracil---L-tyrosine 4-hydroxyphenyl transferase: MarbSA_18830, MarbSA_18880.
2. 5-Amino-5-(4-hydroxybenzyl)-6-(D-ribitylimino)-5,6-dihydrouracil => 7,8-Didemethyl-8-hydroxy-5-deazariboflavin. 5-Amino-5-(4-hydroxybenzyl)-6-(D-ribitylimino)-5,6-dihydrouracil + S-Adenosyl-L-methionine <=> 7,8-Didemethyl-8-hydroxy-5-deazariboflavin + Ammonia + L-Methionine + 5'-Deoxyadenosine (R12162, EC 4.3.1.32). Catalysed by 7,8-didemethyl-8-hydroxy-5-deazariboflavin synthase: MarbSA_15200.
3. New starting compound: (2S)-2-Phospholactate => (2S)-Lactyl-2-diphospho-5'-guanosine. (2S)-2-Phospholactate + GTP <=> (2S)-Lactyl-2-diphospho-5'-guanosine + Diphosphate (R09397, EC 2.7.7.68). Catalysed by 2-phospho-L-lactate/phosphoenolpyruvate guanylyltransferase: MarbSA_05020.
4. (2S)-Lactyl-2-diphospho-5'-guanosine + 7,8-Didemethyl-8-hydroxy-5-deazariboflavin => Coenzyme F420-0. 7,8-Didemethyl-8-hydroxy-5-deazariboflavin + (2S)-Lactyl-2-diphospho-5'-guanosine <=> Coenzyme F420-0 + GMP (R09398, EC 2.7.8.28). Catalysed by LPPG:FO 2-phospho-L-lactate transferase: MarbSA_16660.
5. Coenzyme F420-0 => Coenzyme F420-1. Coenzyme F420-0 + GTP + L-Glutamate <=> Coenzyme F420-1 + GDP + Orthophosphate (R09399, EC 6.3.2.31). Catalysed by coenzyme F420-0:L-glutamate ligase / coenzyme F420-1:gamma-L-glutamate ligase: MarbSA_16940.
6. Coenzyme F420-1 => Coenzyme F420. Coenzyme F420-1 + GTP + L-Glutamate <=> Coenzyme F420 + GDP + Orthophosphate (R09400, EC 6.3.2.34). Catalysed by coenzyme F420-0:L-glutamate ligase / coenzyme F420-1:gamma-L-glutamate ligase: MarbSA_16940.

Coenzyme M biosynthesis (module M00358, complete in this genome)
1. Phosphoenolpyruvate => (2R)-O-Phospho-3-sulfolactate. (2R)-O-Phospho-3-sulfolactate <=> Sulfite + Phosphoenolpyruvate (R07476, EC 4.4.1.19). Catalysed by phosphosulfolactate synthase: MarbSA_09310.
2. (2R)-O-Phospho-3-sulfolactate => (2R)-3-Sulfolactate. (2R)-O-Phospho-3-sulfolactate + H2O <=> (2R)-3-Sulfolactate + Orthophosphate (R05789, EC 3.1.3.71). Catalysed by 2-phosphosulfolactate phosphatase: MarbSA_15250.
3. (2R)-3-Sulfolactate => 3-Sulfopyruvate. (2R)-3-Sulfolactate + NAD+ <=> 3-Sulfopyruvate + NADH + H+ (R07136, EC 1.1.1.337). Catalysed by L-2-hydroxycarboxylate dehydrogenase (NAD+): MarbSA_15040.
4. 3-Sulfopyruvate => Sulfoacetaldehyde. 3-Sulfopyruvate <=> Sulfoacetaldehyde + CO2 (R05774, EC 4.1.1.79). Catalysed by sulfopyruvate decarboxylase subunit alpha: MarbSA_15050; sulfopyruvate decarboxylase subunit beta: MarbSA_15060.
5. Sulfoacetaldehyde => Coenzyme M. Reaction R09153. No gene is listed for this step.

Acetyl-CoA pathway, CO2 => acetyl-CoA (module M00422, complete in this genome)
1. CO2 <=> CO. CO + H2O + 2 Oxidized ferredoxin <=> CO2 + 2 Reduced ferredoxin + 2 H+ (R07157, EC 1.2.7.4). Catalysed by anaerobic carbon-monoxide dehydrogenase, CODH/ACS complex subunit alpha: MarbSA_08810; anaerobic carbon-monoxide dehydrogenase, CODH/ACS complex subunit epsilon: MarbSA_08800; anaerobic carbon-monoxide dehydrogenase iron sulfur subunit: MarbSA_08580.
2. CO => Acetyl-CoA. Reaction R09096 (MarbSA_08790, MarbSA_08770, MarbSA_08760), as in step 3 of module M00357. Alternatively: Acetyl-CoA + Tetrahydrosarcinapterin <=> CoA + 5-Methyl-H4SPT + CO (R10219). Catalysed by acetyl-CoA decarbonylase/synthase, CODH/ACS complex subunit beta: MarbSA_08790; acetyl-CoA decarbonylase/synthase, CODH/ACS complex subunit delta: MarbSA_08770; acetyl-CoA decarbonylase/synthase, CODH/ACS complex subunit gamma: MarbSA_08760.

Methanofuran biosynthesis (module M00935, partly present)
1. D-Glyceraldehyde 3-phosphate => (5-Formylfuran-3-yl)methyl phosphate. (5-Formylfuran-3-yl)methyl phosphate + Orthophosphate + 2 H2O <=> 2 D-Glyceraldehyde 3-phosphate (R10935, EC 4.2.3.153). Catalysed by (5-formylfuran-3-yl)methyl phosphate synthase: MarbSA_00380.
2. (5-Formylfuran-3-yl)methyl phosphate => [5-(Aminomethyl)furan-3-yl]methyl phosphate. Reaction R11038. No gene is listed for this step.
3. [5-(Aminomethyl)furan-3-yl]methyl phosphate => [5-(Aminomethyl)furan-3-yl]methyl diphosphate. [5-(Aminomethyl)furan-3-yl]methyl phosphate + ATP <=> [5-(Aminomethyl)furan-3-yl]methyl diphosphate + ADP (R11039, EC 2.7.4.31). Catalysed by 5-(aminomethyl)-3-furanmethanol phosphate kinase: MarbSA_08960.
4. New starting compound: L-Tyrosine => Tyramine. L-Tyrosine <=> Tyramine + CO2 (R00736, EC 4.1.1.25). Catalysed by tyrosine decarboxylase / aspartate 1-decarboxylase: MarbSA_15800.
5. Tyramine => gamma-Glutamyltyramine. ATP + Tyramine + L-Glutamate <=> ADP + Orthophosphate + gamma-Glutamyltyramine (R10902, EC 6.3.4.24). Catalysed by tyramine---L-glutamate ligase: MarbSA_18740.
6. [5-(Aminomethyl)furan-3-yl]methyl diphosphate + gamma-Glutamyltyramine => (4-{4-[2-(gamma-L-Glutamylamino)ethyl]phenoxymethyl}furan-2-yl)methanamine. [5-(Aminomethyl)furan-3-yl]methyl diphosphate + gamma-Glutamyltyramine <=> (4-{4-[2-(gamma-L-Glutamylamino)ethyl]phenoxymethyl}furan-2-yl)methanamine + Diphosphate (R11040, EC 2.5.1.131). Catalysed by (4-(4-[2-(gamma-L-glutamylamino)ethyl]phenoxymethyl)furan-2-yl)methanamine synthase: MarbSA_18750.

Serine biosynthesis, glycerate-3P => serine (module M00020, partly present)
1. 3-Phospho-D-glycerate => 3-Phosphonooxypyruvate. 3-Phospho-D-glycerate + NAD+ <=> 3-Phosphonooxypyruvate + NADH + H+ (R01513, EC 1.1.1.95). Catalysed by D-3-phosphoglycerate dehydrogenase / 2-oxoglutarate reductase: MarbSA_17580.
2. 3-Phosphonooxypyruvate => O-Phospho-L-serine. Reaction R04173. No gene is listed for this step.
3. O-Phospho-L-serine => L-Serine. O-Phospho-L-serine + H2O <=> L-Serine + Orthophosphate (R00582, EC 3.1.3.3). Catalysed by phosphoserine phosphatase: MarbSA_10030.

Further reactions
- Glycine => L-Serine. 5,10-Methylenetetrahydrofolate + Glycine + H2O <=> Tetrahydrofolate + L-Serine (R00945, EC 2.1.2.1). Catalysed by glycine hydroxymethyltransferase: MarbSA_12730.
- 2-Phospho-D-glycerate <=> Phosphoenolpyruvate. 2-Phospho-D-glycerate <=> Phosphoenolpyruvate + H2O (R00658, EC 4.2.1.11). Catalysed by enolase 1/2/3: MarbSA_06220.
- Glycerone phosphate <=> D-Fructose 1,6-bisphosphate. D-Fructose 1,6-bisphosphate <=> Glycerone phosphate + D-Glyceraldehyde 3-phosphate (R01068, EC 4.1.2.13). Catalysed by fructose 1,6-bisphosphate aldolase/phosphatase: MarbSA_09160; fructose-bisphosphate aldolase / 2-amino-3,7-dideoxy-D-threo-hept-6-ulosonate synthase: MarbSA_04640.
- D-Fructose 1,6-bisphosphate => D-Fructose 6-phosphate. D-Fructose 1,6-bisphosphate + H2O <=> D-Fructose 6-phosphate + Orthophosphate (R00762, EC 3.1.3.11). Catalysed by fructose 1,6-bisphosphate aldolase/phosphatase: MarbSA_09160.
- D-Ribulose 5-phosphate + Formaldehyde <=> D-arabino-Hex-3-ulose 6-phosphate (R05338, EC 4.1.2.43). Catalysed by 3-hexulose-6-phosphate synthase: MarbSA_18020; bifunctional enzyme Fae/Hps: MarbSA_11880.
- D-arabino-Hex-3-ulose 6-phosphate <=> D-Fructose 6-phosphate (R05339, EC 5.3.1.27). Catalysed by 6-phospho-3-hexuloisomerase: MarbSA_13480.
- Methanol => 2-(Methylthio)ethanesulfonate. Methanol + Coenzyme M <=> 2-(Methylthio)ethanesulfonate + H2O (R09098, EC 2.1.1.246, 2.1.1.90). Catalysed by methanol---5-hydroxybenzimidazolylcobamide Co-methyltransferase: MarbSA_04050; [methyl-Co(III) methanol/glycine betaine-specific corrinoid protein]:coenzyme M methyltransferase: MarbSA_04020; methanol corrinoid protein: MarbSA_04040.
- L-Serine => 5,10-Methylenetetrahydromethanopterin. L-Serine + 5,6,7,8-Tetrahydromethanopterin <=> 5,10-Methylenetetrahydromethanopterin + Glycine + H2O (R09099, EC 2.1.2.1). Catalysed by glycine hydroxymethyltransferase: MarbSA_12730.
- 2-Phospho-D-glycerate <=> 3-Phospho-D-glycerate (R01518, EC 5.4.2.12). Catalysed by 2,3-bisphosphoglycerate-independent phosphoglycerate mutase: MarbSA_01650, MarbSA_09680.
- Phosphoenolpyruvate => Enolpyruvoyl-2-diphospho-5'-guanosine. Phosphoenolpyruvate + GTP <=> Enolpyruvoyl-2-diphospho-5'-guanosine + Diphosphate (R12646, EC 2.7.7.105). Catalysed by 2-phospho-L-lactate/phosphoenolpyruvate guanylyltransferase: MarbSA_05020.
- Enolpyruvoyl-2-diphospho-5'-guanosine + 7,8-Didemethyl-8-hydroxy-5-deazariboflavin => Dehydro coenzyme F420-0. Enolpyruvoyl-2-diphospho-5'-guanosine + 7,8-Didemethyl-8-hydroxy-5-deazariboflavin <=> GMP + Dehydro coenzyme F420-0 (R12648, EC 2.7.8.28). Catalysed by LPPG:FO 2-phospho-L-lactate transferase: MarbSA_16660.
- Formate => CO2. Formate + Coenzyme F420 <=> CO2 + Reduced coenzyme F420 (R10797, EC 1.17.98.3). Catalysed by formate dehydrogenase (coenzyme F420) beta subunit: MarbSA_13570; formate dehydrogenase (coenzyme F420) alpha subunit: MarbSA_13560.
- Formylmethanofuran => Formate. Formylmethanofuran + H2O <=> Formate + Methanofuran (R08060, EC 1.2.7.12). Catalysed by formylmethanofuran dehydrogenase subunit A: MarbSA_13650; formylmethanofuran dehydrogenase subunit B: fwdB; formylmethanofuran dehydrogenase subunit C: MarbSA_13660; formylmethanofuran dehydrogenase subunit D: MarbSA_13630; 4Fe-4S ferredoxin: MarbSA_13600; 4Fe-4S ferredoxin: MarbSA_07900, MarbSA_13610; 4Fe-4S ferredoxin: MarbSA_13620; formylmethanofuran dehydrogenase subunit E: MarbSA_09410.
- Links Coenzyme M + 5-Methyl-H4SPT and 2-(Methylthio)ethanesulfonate + Tetrahydrosarcinapterin. 5-Methyl-H4SPT + Coenzyme M + 2 Sodium cation(side 1) <=> Tetrahydrosarcinapterin + 2-(Methylthio)ethanesulfonate + 2 Sodium cation(side 2) (R12291, EC 7.2.1.4). Catalysed by tetrahydromethanopterin S-methyltransferase subunit A: MarbSA_15470; tetrahydromethanopterin S-methyltransferase subunit B: MarbSA_15460; tetrahydromethanopterin S-methyltransferase subunit C: MarbSA_15450; tetrahydromethanopterin S-methyltransferase subunit D: MarbSA_15440; tetrahydromethanopterin S-methyltransferase subunit E: MarbSA_15430; tetrahydromethanopterin S-methyltransferase subunit F: MarbSA_15480; tetrahydromethanopterin S-methyltransferase subunit G: MarbSA_15490; tetrahydromethanopterin S-methyltransferase subunit H: MarbSA_15500.
- Acetyl-CoA => Pyruvate. 2 Reduced ferredoxin + Acetyl-CoA + CO2 + 2 H+ <=> 2 Oxidized ferredoxin + Pyruvate + CoA (R01196, EC 1.2.7.1). Catalysed by pyruvate ferredoxin oxidoreductase alpha subunit: porA (MarbSA_08560); pyruvate ferredoxin oxidoreductase beta subunit: MarbSA_08570; pyruvate ferredoxin oxidoreductase delta subunit: MarbSA_08550; pyruvate ferredoxin oxidoreductase gamma subunit: MarbSA_08540.
- Pyruvate => Phosphoenolpyruvate. ATP + Pyruvate + H2O <=> AMP + Phosphoenolpyruvate + Orthophosphate (R00199, EC 2.7.9.2). Catalysed by pyruvate, water dikinase: MarbSA_15790.
- Coenzyme F420 => Reduced coenzyme F420. Coenzyme F420 + Hydrogen <=> Reduced coenzyme F420 (R03025, EC 1.12.98.1). Catalysed by coenzyme F420 hydrogenase subunit alpha: MarbSA_10410; coenzyme F420 hydrogenase subunit beta: MarbSA_01980, MarbSA_10380; coenzyme F420 hydrogenase subunit delta: MarbSA_10400; coenzyme F420 hydrogenase subunit gamma: MarbSA_10390.
- 5,6,7,8-Tetrahydromethanopterin + Formaldehyde => 5,10-Methylenetetrahydromethanopterin. 5,6,7,8-Tetrahydromethanopterin + Formaldehyde <=> 5,10-Methylenetetrahydromethanopterin + H2O (R08058, EC 4.2.1.147). Catalysed by bifunctional enzyme Fae/Hps: MarbSA_11880.
- Methylamine => N-Methyl-L-glutamate. Methylamine + L-Glutamate <=> Ammonia + N-Methyl-L-glutamate (R01586, EC 2.1.1.21). Catalysed by methylamine---glutamate N-methyltransferase subunit A: MarbSA_20320; methylamine---glutamate N-methyltransferase subunit C: MarbSA_20340.

Other genes on the map
- MarbSA_00810: ABC transporter ATP-binding protein [K00400]
- MarbSA_16690: methyl coenzyme M reductase system, component A2 [K00400]
- MarbSA_15400: methyl-coenzyme M reductase [K03421]
- MarbSA_15390: methyl-coenzyme M reductase [K03422]

Compounds on the reference map, across all species
CO2; Pyruvate; Acetyl-CoA; Acetate; Oxaloacetate; Glycine; Glyoxylate; Formate; L-Serine; Formaldehyde; Phosphoenolpyruvate; L-Tyrosine; D-Fructose 6-phosphate; Tetrahydrofolate; Glycerone phosphate; D-Glyceraldehyde 3-phosphate; Methanol; 5,10-Methylenetetrahydrofolate; (S)-Malate; Hydroxypyruvate; Glycerone; 3-Phospho-D-glycerate; D-Ribulose 5-phosphate; Methylamine; Acetyl phosphate; D-Xylulose 5-phosphate; CO; D-Glycerate; 2-Oxoadipate; D-Fructose 1,6-bisphosphate; Tyramine; Dimethylamine; Trimethylamine; Sulfoacetaldehyde; 2-Phospho-D-glycerate; Methanofuran; Coenzyme F420; Formylmethanofuran; O-Phospho-L-serine; S-Formylglutathione; N-Methyl-L-glutamate; Reduced coenzyme F420; Trimethylamine N-oxide; 5,6,7,8-Tetrahydromethanopterin; 5-Formyl-5,6,7,8-tetrahydromethanopterin; Methane; 3-Phosphonooxypyruvate; Coenzyme M; 2-(Methylthio)ethanesulfonate; 5,10-Methenyltetrahydromethanopterin; L-Malyl-CoA; 5,10-Methylenetetrahydromethanopterin; 5-Methyl-5,6,7,8-tetrahydromethanopterin; Coenzyme B; 5-Amino-6-(1-D-ribitylamino)uracil; Coenzyme M 7-mercaptoheptanoylthreonine-phosphate heterodisulfide; 3-Sulfopyruvate; D-arabino-Hex-3-ulose 6-phosphate; (2R)-O-Phospho-3-sulfolactate; (2R)-3-Sulfolactate; S-(Hydroxymethyl)glutathione; (R)-(Homo)2-citrate; 2-Oxopimelate; 2-Oxosuberate; 7-Oxoheptanoic acid; 7-Mercaptoheptanoic acid; 7-Mercaptoheptanoylthreonine; (-)-threo-Iso(homo)2-citrate; (R)-(Homo)3-citrate; (-)-threo-Iso(homo)3-citrate; 5-Methyl-H4SPT; Tetrahydrosarcinapterin; Coenzyme F420-3; Coenzyme F420-1; Coenzyme F420-0; 7,8-Didemethyl-8-hydroxy-5-deazariboflavin; (2S)-Lactyl-2-diphospho-5'-guanosine; (2S)-2-Phospholactate; cis-(Homo)2-aconitate; cis-(Homo)3-aconitate; gamma-Glutamyltyramine; (5-Formylfuran-3-yl)methyl phosphate; [5-(Aminomethyl)furan-3-yl]methyl phosphate; [5-(Aminomethyl)furan-3-yl]methyl diphosphate; (4-{4-[2-(gamma-L-Glutamylamino)ethyl]phenoxymethyl}furan-2-yl)methanamine; 5-Amino-5-(4-hydroxybenzyl)-6-(D-ribitylimino)-5,6-dihydrouracil; Dehydro coenzyme F420-0; Enolpyruvoyl-2-diphospho-5'-guanosine

Modules complete in this genome
- Coenzyme M biosynthesis (M00358)
- Methanogenesis, methanol => methane (M00356)
- Methanogenesis, acetate => methane (M00357)
- F420 biosynthesis, archaea (M00378)
- Acetyl-CoA pathway, CO2 => acetyl-CoA (M00422)
- 2-Oxocarboxylic acid chain extension, 2-oxoglutarate => 2-oxoadipate => 2-oxopimelate => 2-oxosuberate (M00608)
- Methanogenesis, CO2 => methane (M00567)

Related pathways
- Glycolysis / Gluconeogenesis; Pentose phosphate pathway; Glycine, serine and threonine metabolism; Lysine biosynthesis; Glyoxylate and dicarboxylate metabolism; Other carbon fixation pathways; Riboflavin metabolism; Folate biosynthesis; Nitrogen metabolism; Sulfur metabolism
